Pathway: Purine metabolism - Laribacter hongkongensis
KEGG pathway lhk00230
Organism: Laribacter hongkongensis (Prokaryotes > Bacteria > Betaproteobacteria > Laribacter)
Projected from a reference pathway through KEGG orthologs, so not all of it need apply to this organism.
Only part of this genome's gene assignments is listed here.
Class: Metabolism > Nucleotide metabolism

De novo purine biosynthesis, PRPP + glutamine => IMP (module M00048, complete in this genome):
(1) 5-Phospho-alpha-D-ribose 1-diphosphate + L-Glutamine => 5-Phosphoribosylamine. 5-Phosphoribosylamine + Diphosphate + L-Glutamate <=> L-Glutamine + 5-Phospho-alpha-D-ribose 1-diphosphate + H2O (R01072, EC 2.4.2.14). Catalysed by amidophosphoribosyltransferase: purF (LHK_02111).
(2) 5-Phosphoribosylamine => 5'-Phosphoribosylglycinamide. ATP + 5-Phosphoribosylamine + Glycine <=> ADP + Orthophosphate + 5'-Phosphoribosylglycinamide (R04144, EC 6.3.4.13). Catalysed by phosphoribosylamine---glycine ligase: purD (LHK_03210).
(3) 5'-Phosphoribosylglycinamide => 5'-Phosphoribosyl-N-formylglycinamide. 10-Formyltetrahydrofolate + 5'-Phosphoribosylglycinamide <=> Tetrahydrofolate + 5'-Phosphoribosyl-N-formylglycinamide (R04325, EC 2.1.2.2). Catalysed by phosphoribosylglycinamide formyltransferase 1: LHK_00507. Alternatively: Formate + ATP + 5'-Phosphoribosylglycinamide <=> ADP + Orthophosphate + 5'-Phosphoribosyl-N-formylglycinamide (R06974, EC 6.3.1.21). Catalysed by phosphoribosylglycinamide formyltransferase 2: purT (LHK_00619).
(4) 5'-Phosphoribosyl-N-formylglycinamide => 2-(Formamido)-N1-(5'-phosphoribosyl)acetamidine. ATP + 5'-Phosphoribosyl-N-formylglycinamide + L-Glutamine + H2O <=> ADP + Orthophosphate + 2-(Formamido)-N1-(5'-phosphoribosyl)acetamidine + L-Glutamate (R04463, EC 6.3.5.3). Catalysed by phosphoribosylformylglycinamidine synthase: purL (LHK_01237).
(5) 2-(Formamido)-N1-(5'-phosphoribosyl)acetamidine => Aminoimidazole ribotide. ATP + 2-(Formamido)-N1-(5'-phosphoribosyl)acetamidine <=> ADP + Orthophosphate + Aminoimidazole ribotide (R04208, EC 6.3.3.1). Catalysed by phosphoribosylformylglycinamidine cyclo-ligase: pur5 (LHK_00508).
(6) Aminoimidazole ribotide => 5-Carboxyamino-1-(5-phospho-D-ribosyl)imidazole. ATP + Aminoimidazole ribotide + HCO3- <=> ADP + Orthophosphate + 5-Carboxyamino-1-(5-phospho-D-ribosyl)imidazole (R07404, EC 6.3.4.18). Catalysed by 5-(carboxyamino)imidazole ribonucleotide synthase: purK (LHK_03081).
(7) 5-Carboxyamino-1-(5-phospho-D-ribosyl)imidazole <=> 1-(5-Phospho-D-ribosyl)-5-amino-4-imidazolecarboxylate (R07405, EC 5.4.99.18). Catalysed by 5-(carboxyamino)imidazole ribonucleotide mutase: purE (LHK_03082).
(8) 1-(5-Phospho-D-ribosyl)-5-amino-4-imidazolecarboxylate <=> 1-(5'-Phosphoribosyl)-5-amino-4-(N-succinocarboxamide)-imidazole. ATP + 1-(5-Phospho-D-ribosyl)-5-amino-4-imidazolecarboxylate + L-Aspartate <=> ADP + Orthophosphate + 1-(5'-Phosphoribosyl)-5-amino-4-(N-succinocarboxamide)-imidazole (R04591, EC 6.3.2.6). Catalysed by phosphoribosylaminoimidazole-succinocarboxamide synthase: pur7 (LHK_03079).
(9) 1-(5'-Phosphoribosyl)-5-amino-4-(N-succinocarboxamide)-imidazole <=> 1-(5'-Phosphoribosyl)-5-amino-4-imidazolecarboxamide. 1-(5'-Phosphoribosyl)-5-amino-4-(N-succinocarboxamide)-imidazole <=> Fumarate + 1-(5'-Phosphoribosyl)-5-amino-4-imidazolecarboxamide (R04559, EC 4.3.2.2). Catalysed by adenylosuccinate lyase: purB (LHK_02485).
(10) 1-(5'-Phosphoribosyl)-5-amino-4-imidazolecarboxamide => 1-(5'-Phosphoribosyl)-5-formamido-4-imidazolecarboxamide. 10-Formyltetrahydrofolate + 1-(5'-Phosphoribosyl)-5-amino-4-imidazolecarboxamide <=> Tetrahydrofolate + 1-(5'-Phosphoribosyl)-5-formamido-4-imidazolecarboxamide (R04560, EC 2.1.2.3). Catalysed by phosphoribosylaminoimidazolecarboxamide formyltransferase / IMP cyclohydrolase: pur9 (LHK_03208).
(11) 1-(5'-Phosphoribosyl)-5-formamido-4-imidazolecarboxamide <=> IMP. IMP + H2O <=> 1-(5'-Phosphoribosyl)-5-formamido-4-imidazolecarboxamide (R01127, EC 3.5.4.10). Catalysed by phosphoribosylaminoimidazolecarboxamide formyltransferase / IMP cyclohydrolase: pur9.

Guanine ribonucleotide biosynthesis, IMP => GDP,GTP (module M00050, complete in this genome):
(1) IMP => Xanthosine 5'-phosphate. IMP + NAD+ + H2O <=> Xanthosine 5'-phosphate + NADH + H+ (R01130, EC 1.1.1.205). Catalysed by IMP dehydrogenase: guaB (LHK_02628).
(2) Xanthosine 5'-phosphate => GMP. ATP + Xanthosine 5'-phosphate + Ammonia <=> AMP + Diphosphate + GMP (R01230, EC 6.3.5.2). Catalysed by GMP synthase (glutamine-hydrolysing): guaA (LHK_00777). Alternatively: ATP + Xanthosine 5'-phosphate + L-Glutamine + H2O <=> AMP + Diphosphate + GMP + L-Glutamate (R01231, EC 6.3.5.2). Catalysed by GMP synthase (glutamine-hydrolysing): guaA.
(3) GMP <=> GDP. ATP + GMP <=> ADP + GDP (R00332, EC 2.7.4.8). Catalysed by guanylate kinase: kguA (LHK_00456).
(4) GDP <=> GTP. ATP + GDP <=> ADP + GTP (R00330, EC 2.7.4.6). Catalysed by nucleoside-diphosphate kinase: ndk (LHK_00682).

Adenine ribonucleotide biosynthesis, IMP => ADP,ATP (module M00049, complete in this genome):
(1) IMP => N6-(1,2-Dicarboxyethyl)-AMP. GTP + IMP + L-Aspartate <=> GDP + Orthophosphate + N6-(1,2-Dicarboxyethyl)-AMP (R01135, EC 6.3.4.4). Catalysed by adenylosuccinate synthase: purA2 (LHK_00696).
(2) N6-(1,2-Dicarboxyethyl)-AMP => AMP. N6-(1,2-Dicarboxyethyl)-AMP <=> Fumarate + AMP (R01083, EC 4.3.2.2). Catalysed by adenylosuccinate lyase: purB.
(3) AMP <=> ADP. ATP + AMP <=> 2 ADP (R00127, EC 2.7.4.3). Catalysed by adenylate kinase: kad (LHK_01105).
(4) ADP <=> ATP. ATP + NDP <=> ADP + Nucleoside triphosphate (R00331, EC 2.7.4.6). Catalysed by nucleoside-diphosphate kinase: ndk.

Deoxyribonucleotide biosynthesis, ADP/GDP/CDP/UDP => dATP/dGTP/dCTP/dUTP (module M00053, complete in this genome):
(1) ADP => dADP. dADP + Thioredoxin disulfide + H2O <=> Thioredoxin + ADP (R02017, EC 1.17.4.1). Catalysed by ribonucleoside-diphosphate reductase alpha chain: nrdE (LHK_01596), nrdA (LHK_01803); ribonucleoside-diphosphate reductase beta chain: LHK_01801.
(2) dADP <=> dATP. ATP + dADP <=> ADP + dATP (R01137, EC 2.7.4.6). Catalysed by nucleoside-diphosphate kinase: ndk.
(3) New starting compound: GDP => dGDP. dGDP + Thioredoxin disulfide + H2O <=> GDP + Thioredoxin (R02019, EC 1.17.4.1). Catalysed by ribonucleoside-diphosphate reductase alpha chain: nrdE, nrdA; ribonucleoside-diphosphate reductase beta chain: LHK_01801.
(4) dGDP <=> dGTP. ATP + dGDP <=> ADP + dGTP (R01857, EC 2.7.4.6). Catalysed by nucleoside-diphosphate kinase: ndk.
(5) New starting compound: CDP => dCDP. dCDP + Thioredoxin disulfide + H2O <=> Thioredoxin + CDP (R02024, EC 1.17.4.1). Catalysed by ribonucleoside-diphosphate reductase alpha chain: nrdE, nrdA; ribonucleoside-diphosphate reductase beta chain: LHK_01801.
(6) dCDP => dCTP. ATP + dCDP <=> ADP + dCTP (R02326, EC 2.7.4.6). Catalysed by nucleoside-diphosphate kinase: ndk.
(7) New starting compound: UDP => dUDP. dUDP + Thioredoxin disulfide + H2O <=> Thioredoxin + UDP (R02018, EC 1.17.4.1). Catalysed by ribonucleoside-diphosphate reductase alpha chain: nrdE, nrdA; ribonucleoside-diphosphate reductase beta chain: LHK_01801.
(8) dUDP => dUTP. ATP + dUDP <=> ADP + dUTP (R02331, EC 2.7.4.6). Catalysed by nucleoside-diphosphate kinase: ndk.

Adenine ribonucleotide degradation, AMP => Urate (module M00958, partly present):
(1) AMP => IMP. Reaction R00181.
(2) IMP => Inosine. IMP + H2O <=> Inosine + Orthophosphate (R01126, EC 3.1.3.5). Catalysed by 5'/3'-nucleotidase: surE (LHK_00356).
(3) From the substrate of step 1: AMP => Adenosine. AMP + H2O <=> Adenosine + Orthophosphate (R00183, EC 3.1.3.5). Catalysed by 5'/3'-nucleotidase: surE.
(4) Adenosine => Inosine. Adenosine + H2O <=> Inosine + Ammonia (R01560, EC 3.5.4.4). Catalysed by purine-nucleoside/S-methyl-5'-thioadenosine phosphorylase / adenosine deaminase: LHK_02221.
(5) Inosine <=> Hypoxanthine. Inosine + Orthophosphate <=> Hypoxanthine + alpha-D-Ribose 1-phosphate (R01863, EC 2.4.2.1). Catalysed by purine-nucleoside/S-methyl-5'-thioadenosine phosphorylase / adenosine deaminase: LHK_02221; purine/pyrimidine-nucleoside phosphorylase: LHK_01600.
(6) Hypoxanthine => Xanthine. Reaction R01768 or R01769.
(7) Xanthine => Urate. Reaction R02103 or R02107.

Guanine ribonucleotide degradation, GMP => Urate (module M00959, partly present):
(1) GMP => Guanosine. GMP + H2O <=> Guanosine + Orthophosphate (R01227, EC 3.1.3.5). Catalysed by 5'/3'-nucleotidase: surE.
(2) Guanosine <=> Guanine. Guanosine + Orthophosphate <=> Guanine + alpha-D-Ribose 1-phosphate (R02147, EC 2.4.2.1). Catalysed by purine-nucleoside/S-methyl-5'-thioadenosine phosphorylase / adenosine deaminase: LHK_02221; purine/pyrimidine-nucleoside phosphorylase: LHK_01600.
(3) Guanine => Xanthine. Guanine + H2O <=> Xanthine + Ammonia (R01676, EC 3.5.4.3). Catalysed by guanine deaminase: LHK_00151.
(4) Xanthine => Urate. Reaction R02103 or R02107.

Further reactions:
  D-Ribose 5-phosphate => 5-Phospho-alpha-D-ribose 1-diphosphate. ATP + D-Ribose 5-phosphate <=> AMP + 5-Phospho-alpha-D-ribose 1-diphosphate (R01049, EC 2.7.6.1). Catalysed by ribose-phosphate pyrophosphokinase: kprS (LHK_00312).
  1-(5'-Phosphoribosyl)-5-amino-4-imidazolecarboxamide <=> 5-Amino-4-imidazolecarboxyamide. 1-(5'-Phosphoribosyl)-5-amino-4-imidazolecarboxamide + Diphosphate <=> 5-Amino-4-imidazolecarboxyamide + 5-Phospho-alpha-D-ribose 1-diphosphate (R04378, EC 2.4.2.7). Catalysed by adenine phosphoribosyltransferase: apt (LHK_00432).
  Adenine => Hypoxanthine. Adenine + H2O <=> Hypoxanthine + Ammonia (R01244, EC 3.5.4.2). Catalysed by adenine deaminase: add (LHK_01215).
  Hypoxanthine => IMP. IMP + Diphosphate <=> Hypoxanthine + 5-Phospho-alpha-D-ribose 1-diphosphate (R01132, EC 2.4.2.8). Catalysed by hypoxanthine phosphoribosyltransferase: hpt (LHK_02874).
  dAMP <=> dADP. ATP + dAMP <=> ADP + dADP (R01547, EC 2.7.4.3). Catalysed by adenylate kinase: kad.
  dAMP <=> Deoxyadenosine. dAMP + H2O <=> Deoxyadenosine + Orthophosphate (R02088, EC 3.1.3.5). Catalysed by 5'/3'-nucleotidase: surE.
  AMP <=> Adenine. AMP + Diphosphate <=> Adenine + 5-Phospho-alpha-D-ribose 1-diphosphate (R00190, EC 2.4.2.7). Catalysed by adenine phosphoribosyltransferase: apt.
  Adenosine <=> AMP. ATP + Adenosine <=> ADP + AMP (R00185, EC 2.7.1.20). Catalysed by adenosine kinase: pfkB (LHK_03084).
  Adenosine <=> Adenine. Adenosine + Orthophosphate <=> Adenine + alpha-D-Ribose 1-phosphate (R01561, EC 2.4.2.1). Catalysed by purine-nucleoside/S-methyl-5'-thioadenosine phosphorylase / adenosine deaminase: LHK_02221; purine/pyrimidine-nucleoside phosphorylase: LHK_01600.
  Xanthine => Xanthosine 5'-phosphate. Xanthosine 5'-phosphate + Diphosphate <=> Xanthine + 5-Phospho-alpha-D-ribose 1-diphosphate (R02142, EC 2.4.2.22, 2.4.2.8). Catalysed by hypoxanthine phosphoribosyltransferase: hpt; xanthine phosphoribosyltransferase: xpt (LHK_00303).
  Xanthosine 5'-phosphate => Xanthosine. Xanthosine 5'-phosphate + H2O <=> Xanthosine + Orthophosphate (R02719, EC 3.1.3.5). Catalysed by 5'/3'-nucleotidase: surE.
  Xanthosine <=> Xanthine. Xanthosine + Orthophosphate <=> Xanthine + alpha-D-Ribose 1-phosphate (R02297, EC 2.4.2.1). Catalysed by purine/pyrimidine-nucleoside phosphorylase: LHK_01600.
  Urea => HCO3- + Ammonia. Urea + 2 H2O <=> HCO3- + 2 Ammonia (R13420, EC 3.5.1.5). Catalysed by urease subunit alpha: LHK_01037; urease subunit beta: LHK_01036; urease subunit gamma: LHK_01035.
  Oxalureate => Oxamate + Carbamoyl phosphate. Carbamoyl phosphate + Oxamate <=> Orthophosphate + Oxalureate (R02937, EC 2.1.3.5). Catalysed by oxamate carbamoyltransferase subunit AllF: fdrA (LHK_00979), LHK_01304; oxamate carbamoyltransferase subunit AllG: ylbE (LHK_00980); oxamate carbamoyltransferase subunit AllH: ylbF (LHK_00981).
  Carbamoyl phosphate => HCO3- + Ammonia. ATP + Ammonia + HCO3- <=> ADP + Carbamoyl phosphate + H2O (R00150, EC 2.7.2.2). Catalysed by carbamate kinase: arcC-1 (LHK_02727), arcC-2 (LHK_02732).
  P1,P4-Bis(5'-adenosyl)tetraphosphate => ADP. P1,P4-Bis(5'-adenosyl)tetraphosphate + H2O <=> 2 ADP (R00125, EC 3.6.1.41). Catalysed by bis(5'-nucleosyl)-tetraphosphatase (symmetrical): apaH (LHK_00317).
  ATP => dATP. ATP + Formate <=> dATP + CO2 + H2O (R11634, EC 1.1.98.6). Catalysed by ribonucleoside-triphosphate reductase (formate): nrdD (LHK_02258).
  Guanine => GMP. GMP + Diphosphate <=> Guanine + 5-Phospho-alpha-D-ribose 1-diphosphate (R01229, EC 2.4.2.22, 2.4.2.8). Catalysed by hypoxanthine phosphoribosyltransferase: hpt; xanthine phosphoribosyltransferase: xpt.
  dGTP => dGMP. dGTP + H2O <=> dGMP + Diphosphate (R01855, EC 3.6.1.-). Catalysed by XTP/dITP diphosphohydrolase: ntpA (LHK_01939).
  dGMP <=> Deoxyguanosine. dGMP + H2O <=> Deoxyguanosine + Orthophosphate (R01968, EC 3.1.3.5). Catalysed by 5'/3'-nucleotidase: surE.
  dGMP <=> dGDP. ATP + dGMP <=> ADP + dGDP (R02090, EC 2.7.4.8). Catalysed by guanylate kinase: kguA.
  N6-Succino-2-amino-2'-deoxyadenylate => dZMP. N6-Succino-2-amino-2'-deoxyadenylate <=> dZMP + Fumarate (R12851, EC 4.3.2.2). Catalysed by adenylosuccinate lyase: purB.
  dZMP => dZDP. dZMP + ATP <=> dZDP + ADP (R12852, EC 2.7.4.8). Catalysed by guanylate kinase: kguA.
  dZDP => dZTP. dZDP + ATP <=> dZTP + ADP (R12853, EC 2.7.4.6). Catalysed by nucleoside-diphosphate kinase: ndk.
  dGTP => Deoxyguanosine. dGTP + H2O <=> Deoxyguanosine + Triphosphate (R01856, EC 3.1.5.1). Catalysed by dGTPase: dgt (LHK_02854).
  GTP => Guanosine 3'-diphosphate 5'-triphosphate. ATP + GTP <=> AMP + Guanosine 3'-diphosphate 5'-triphosphate (R00429, EC 2.7.6.5). Catalysed by GTP pyrophosphokinase: relA (LHK_02780); GTP diphosphokinase / guanosine-3',5'-bis(diphosphate) 3'-diphosphatase: spoT (LHK_00458).
  Guanosine 3'-diphosphate 5'-triphosphate <=> Guanosine 3',5'-bis(diphosphate). Guanosine 3'-diphosphate 5'-triphosphate + H2O <=> Guanosine 3',5'-bis(diphosphate) + Orthophosphate (R03409, EC 3.6.1.11, 3.6.1.40). Catalysed by exopolyphosphatase / guanosine-5'-triphosphate,3'-diphosphate pyrophosphatase: ppx (LHK_00886).
  Guanosine 3',5'-bis(diphosphate) <=> GDP. Guanosine 3',5'-bis(diphosphate) + H2O <=> GDP + Diphosphate (R00336, EC 3.1.7.2). Catalysed by GTP diphosphokinase / guanosine-3',5'-bis(diphosphate) 3'-diphosphatase: spoT.
  GTP => dGTP. GTP + Formate <=> dGTP + CO2 + H2O (R11633, EC 1.1.98.6). Catalysed by ribonucleoside-triphosphate reductase (formate): nrdD.
  IDP <=> ITP. ATP + IDP <=> ADP + ITP (R00722, EC 2.7.4.6). Catalysed by nucleoside-diphosphate kinase: ndk.
  ITP => IMP. ITP + H2O <=> IMP + Diphosphate (R00720, EC 3.6.1.66). Catalysed by XTP/dITP diphosphohydrolase: ntpA.
  ADP-ribose => D-Ribose 5-phosphate. ADP-ribose + H2O <=> AMP + D-Ribose 5-phosphate (R01054, EC 3.6.1.13, 3.6.1.-). Catalysed by ADP-ribose diphosphatase: mutT (LHK_02262).
  alpha-D-Ribose 1-phosphate <=> D-Ribose 5-phosphate (R01057, EC 5.4.2.2). Catalysed by phosphomannomutase / phosphoglucomutase: algC (LHK_01493).
  XTP => Xanthosine 5'-phosphate. XTP + H2O <=> Xanthosine 5'-phosphate + Diphosphate (R02720, EC 3.6.1.66). Catalysed by XTP/dITP diphosphohydrolase: ntpA.
  dIDP <=> dITP. ATP + dIDP <=> ADP + dITP (R03530, EC 2.7.4.6). Catalysed by nucleoside-diphosphate kinase: ndk.
  dITP => 2'-Deoxyinosine 5'-phosphate. dITP + H2O <=> 2'-Deoxyinosine 5'-phosphate + Diphosphate (R03531, EC 3.6.1.66). Catalysed by XTP/dITP diphosphohydrolase: ntpA.
  3'-AMP => Adenosine. 3'-AMP + H2O <=> Adenosine + Orthophosphate (R01562, EC 3.1.3.6). Catalysed by 5'/3'-nucleotidase: surE.
  Guanosine 3'-phosphate => Guanosine. Guanosine 3'-phosphate + H2O <=> Guanosine + Orthophosphate (R02148, EC 3.1.3.6). Catalysed by 5'/3'-nucleotidase: surE.
  Sulfate => Adenylyl sulfate. ATP + Sulfate <=> Diphosphate + Adenylyl sulfate (R00529, EC 2.7.7.4). Catalysed by sulfate adenylyltransferase subunit 1: cysN (LHK_01695); sulfate adenylyltransferase subunit 2: LHK_01694.

Modules complete in this genome:
  De novo purine biosynthesis, PRPP + glutamine => IMP (M00048)
  Adenine ribonucleotide biosynthesis, IMP => ADP,ATP (M00049)
  Guanine ribonucleotide biosynthesis, IMP => GDP,GTP (M00050)
  Deoxyribonucleotide biosynthesis, ADP/GDP/CDP/UDP => dATP/dGTP/dCTP/dUTP (M00053)
  PRPP biosynthesis, ribose-5P => PRPP (M00005)
